Pathway: Pyruvate metabolism - Thiomicrorhabdus xiamenensis
KEGG pathway txa00620
Organism: Thiomicrorhabdus xiamenensis (Prokaryotes > Bacteria > other Gammaproteobacteria > Thiomicrorhabdus)
The steps and any description are KEGG's general ones. This genome's genes are matched to them by orthology.
Class: Metabolism > Carbohydrate metabolism

[Pyruvate oxidation, pyruvate => acetyl-CoA (module M00307, complete in this genome)]
1) Pyruvate + Thiamin diphosphate => 2-(alpha-Hydroxyethyl)thiamine diphosphate. Pyruvate + Thiamin diphosphate <=> 2-(alpha-Hydroxyethyl)thiamine diphosphate + CO2 (R00014, EC 1.2.4.1). Catalysed by pyruvate dehydrogenase E1 component: aceE (HQN79_07100).
2) 2-(alpha-Hydroxyethyl)thiamine diphosphate + Enzyme N6-(lipoyl)lysine <=> [Dihydrolipoyllysine-residue acetyltransferase] S-acetyldihydrolipoyllysine + Thiamin diphosphate (R03270, EC 1.2.4.1). Catalysed by pyruvate dehydrogenase E1 component: aceE.
3) [Dihydrolipoyllysine-residue acetyltransferase] S-acetyldihydrolipoyllysine <=> Acetyl-CoA + Enzyme N6-(dihydrolipoyl)lysine. Acetyl-CoA + Enzyme N6-(dihydrolipoyl)lysine <=> CoA + [Dihydrolipoyllysine-residue acetyltransferase] S-acetyldihydrolipoyllysine (R02569, EC 2.3.1.12). Catalysed by pyruvate dehydrogenase E2 component (dihydrolipoyllysine-residue acetyltransferase): aceF (HQN79_07095).
* Alternative to steps 1-3: Pyruvate => Acetyl-CoA. Pyruvate + CoA + NAD+ <=> Acetyl-CoA + CO2 + NADH + H+ (R00209, EC 1.2.1.104). Catalysed by pyruvate dehydrogenase E1 component: aceE; dihydrolipoyl dehydrogenase: lpdA (HQN79_07090), HQN79_08500; pyruvate dehydrogenase E2 component (dihydrolipoyllysine-residue acetyltransferase): aceF.
4) Enzyme N6-(dihydrolipoyl)lysine <=> Enzyme N6-(lipoyl)lysine. Enzyme N6-(dihydrolipoyl)lysine + NAD+ <=> Enzyme N6-(lipoyl)lysine + NADH + H+ (R07618, EC 1.8.1.4). Catalysed by dihydrolipoyl dehydrogenase: lpdA, HQN79_08500.

[C4-dicarboxylic acid cycle, NADP - malic enzyme type (module M00172, partly present)]
1) Phosphoenolpyruvate => Oxaloacetate. Orthophosphate + Oxaloacetate <=> H2O + Phosphoenolpyruvate + CO2 (R00345, EC 4.1.1.31). Catalysed by phosphoenolpyruvate carboxylase: ppc (HQN79_08525).
2) Oxaloacetate <=> (S)-Malate. Reaction R00343. No gene is listed for this step.
3) (S)-Malate <=> Pyruvate + CO2. (S)-Malate + NADP+ <=> Pyruvate + CO2 + NADPH + H+ (R00216, EC 1.1.1.40). Catalysed by malate dehydrogenase (oxaloacetate-decarboxylating)(NADP+): HQN79_01175.
4) Pyruvate <=> Phosphoenolpyruvate. Reaction R00206. No gene is listed for this step.

[Further reactions]
* Pyruvate <=> Phosphoenolpyruvate. ATP + Pyruvate + H2O <=> AMP + Phosphoenolpyruvate + Orthophosphate (R00199, EC 2.7.9.2). Catalysed by pyruvate, water dikinase: ppsA (HQN79_03435).
* Phosphoenolpyruvate => Pyruvate. ATP + Pyruvate <=> ADP + Phosphoenolpyruvate (R00200, EC 2.7.1.40). Catalysed by pyruvate kinase: pyk (HQN79_10845), HQN79_11630.
* Acetate <=> Acetyl adenylate. ATP + Acetate <=> Diphosphate + Acetyl adenylate (R00316, EC 6.2.1.1). Catalysed by acetyl-CoA synthetase: acs (HQN79_05660).
* Acetyl adenylate <=> Acetyl-CoA. Acetyl adenylate + CoA <=> AMP + Acetyl-CoA (R00236, EC 6.2.1.1). Catalysed by acetyl-CoA synthetase: acs.
* Acetyl-CoA => Malonyl-CoA. ATP + Acetyl-CoA + HCO3- <=> ADP + Orthophosphate + Malonyl-CoA (R00742, EC 6.4.1.2). Catalysed by acetyl-CoA carboxylase, biotin carboxylase subunit: accC (HQN79_02845); acetyl-CoA carboxylase carboxyl transferase subunit alpha: HQN79_06315; acetyl-CoA carboxylase carboxyl transferase subunit beta: HQN79_04390; acetyl-CoA carboxylase biotin carboxyl carrier protein: HQN79_02850.
* Acetyl-CoA => alpha-Isopropylmalate. alpha-Isopropylmalate + CoA <=> Acetyl-CoA + 3-Methyl-2-oxobutanoic acid + H2O (R01213, EC 2.3.3.13). Catalysed by 2-isopropylmalate synthase: HQN79_00170, HQN79_03840.
* (R)-Lactate <=> Pyruvate. (R)-Lactate + NAD+ <=> Pyruvate + NADH + H+ (R00704, EC 1.1.1.28). Catalysed by D-lactate dehydrogenase: HQN79_01375.
* Phosphoenolpyruvate => Pyruvate. Nucleoside triphosphate + Pyruvate <=> NDP + Phosphoenolpyruvate (R02320, EC 2.7.1.40). Catalysed by pyruvate kinase: pyk, HQN79_11630.
* (S)-Malate <=> Fumarate. (S)-Malate <=> Fumarate + H2O (R01082, EC 4.2.1.2). Catalysed by fumarate hydratase, class II: HQN79_05095.
* (S)-Malate <=> Oxaloacetate. (S)-Malate + FAD <=> Oxaloacetate + FADH2 (R01257, EC 1.1.5.4). Catalysed by malate dehydrogenase (quinone): HQN79_10475.
* (R)-S-Lactoylglutathione => (R)-Lactate. (R)-S-Lactoylglutathione + H2O <=> Glutathione + (R)-Lactate (R01736, EC 3.1.2.6). Catalysed by hydroxyacylglutathione hydrolase: gloB (HQN79_07235).
* (R)-S-Lactoylglutathione <=> Methylglyoxal. (R)-S-Lactoylglutathione <=> Glutathione + Methylglyoxal (R02530, EC 4.4.1.5). Catalysed by lactoylglutathione lyase: gloA (HQN79_04255).

[Modules complete in this genome]
* Pyruvate oxidation, pyruvate => acetyl-CoA (M00307)
